Pathway: Arginine and proline metabolism - Pseudomonas berkeleyensis MSPm1
KEGG pathway pber00330
Organism: Pseudomonas berkeleyensis MSPm1
The steps and any description are KEGG's general ones. This genome's genes are matched to them by orthology.
Only part of this genome's gene assignments is listed here.
Class: Metabolism > Amino acid metabolism

[Proline degradation, proline => glutamate (module M00970, complete in this genome)]
Step 1: L-Proline => (S)-1-Pyrroline-5-carboxylate. L-Proline + Quinone <=> (S)-1-Pyrroline-5-carboxylate + Hydroquinone (R01253, EC 1.5.5.2). Catalysed by RHH-type transcriptional regulator, proline utilization regulon repressor / proline dehydrogenase / delta 1-pyrroline-5-carboxylate dehydrogenase: putA (HS968_06495).
Step 2: (S)-1-Pyrroline-5-carboxylate <=> L-Glutamate 5-semialdehyde. L-Glutamate 5-semialdehyde <=> (S)-1-Pyrroline-5-carboxylate + H2O (R03314). Non-enzymatic.
Step 3: L-Glutamate 5-semialdehyde => L-Glutamate. L-Glutamate 5-semialdehyde + NADP+ + H2O <=> L-Glutamate + NADPH + H+ (R13148, EC 1.2.1.88). Catalysed by RHH-type transcriptional regulator, proline utilization regulon repressor / proline dehydrogenase / delta 1-pyrroline-5-carboxylate dehydrogenase: putA.

[Further reactions]
- L-Arginine => N2-Succinyl-L-arginine. Succinyl-CoA + L-Arginine <=> CoA + N2-Succinyl-L-arginine (R00832, EC 2.3.1.109). Catalysed by arginine N-succinyltransferase: aruF (HS968_09410), astA (HS968_09415).
- L-Glutamate 5-semialdehyde => L-Glutamate. L-Glutamate 5-semialdehyde + NAD+ + H2O <=> L-Glutamate + NADH + H+ (R00245, EC 1.2.1.88). Catalysed by RHH-type transcriptional regulator, proline utilization regulon repressor / proline dehydrogenase / delta 1-pyrroline-5-carboxylate dehydrogenase: putA.
- (S)-1-Pyrroline-5-carboxylate => L-Glutamate. (S)-1-Pyrroline-5-carboxylate + NAD+ + 2 H2O <=> L-Glutamate + NADH + H+ (R00707, EC 1.2.1.88). Catalysed by RHH-type transcriptional regulator, proline utilization regulon repressor / proline dehydrogenase / delta 1-pyrroline-5-carboxylate dehydrogenase: putA.
- L-4-Hydroxyglutamate semialdehyde => L-erythro-4-Hydroxyglutamate. L-erythro-4-Hydroxyglutamate + NADH + H+ <=> L-4-Hydroxyglutamate semialdehyde + NAD+ + H2O (R05051, EC 1.2.1.88). Catalysed by RHH-type transcriptional regulator, proline utilization regulon repressor / proline dehydrogenase / delta 1-pyrroline-5-carboxylate dehydrogenase: putA.
- L-1-Pyrroline-3-hydroxy-5-carboxylate => L-erythro-4-Hydroxyglutamate. L-1-Pyrroline-3-hydroxy-5-carboxylate + NAD+ + 2 H2O <=> L-erythro-4-Hydroxyglutamate + NADH + H+ (R04444, EC 1.2.1.88). Catalysed by RHH-type transcriptional regulator, proline utilization regulon repressor / proline dehydrogenase / delta 1-pyrroline-5-carboxylate dehydrogenase: putA.
- L-1-Pyrroline-3-hydroxy-5-carboxylate => L-erythro-4-Hydroxyglutamate. L-1-Pyrroline-3-hydroxy-5-carboxylate + NADP+ + 2 H2O <=> L-erythro-4-Hydroxyglutamate + NADPH + H+ (R04445, EC 1.2.1.88). Catalysed by RHH-type transcriptional regulator, proline utilization regulon repressor / proline dehydrogenase / delta 1-pyrroline-5-carboxylate dehydrogenase: putA.

[Modules complete in this genome]
- Proline degradation, proline => glutamate (M00970)
